EMBL GEMs Micromonospora krabiensis DSM 45344: Pyrimidine metabolism
Organism: Micromonospora krabiensis DSM 45344
4 reactions and 3 genes.
The model file names no subsystems; reactions are grouped by the subsystem or pathway that their identifiers have in BiGG, VMH, KEGG or MetaCyc, so a group may be only a fragment of its pathway.

reaction | equation | compartment | EC | gene rule | PMID
DCMPDA: DCMP deaminase | DCMP + H+ + H2O <=> DUMP + Ammonium | cytosol | 3.5.4.12 | WP_091598893.1 | -
DCTPD2: DCTP deaminase | CTP + H+ + H2O => Ammonium + UTP | cytosol | 3.5.4.13 | WP_091593672.1 | -
ITCY: ITP:cytidine 5'-phosphotransferase | Cytidine + ITP => CMP + H+ + IDP | cytosol | 2.7.1.48 | WP_091595263.1 | -
URIK3: Uridine kinase (ITP:Uridine) | ITP + Uridine => H+ + IDP + UMP | cytosol | 2.7.1.48 | WP_091595263.1 | -

Genes: WP_091598893.1, WP_091593672.1, WP_091595263.1